GDP-L-fucose biosynthesis via de novo pathway in Stakelama tenebrarum

Class: Nucleotide-sugar biosynthesis. Proteins placed by automatic annotation (unreviewed entries).

Sub-pathway: GDP-L-fucose from GDP-alpha-D-mannose
Step 2 of 2: GDP-L-fucose synthase (EC 1.1.1.271). Genes: fcl (G5C33_06735, A0A6G6YA74)
  GDP-beta-L-fucose + NADP(+) = GDP-4-dehydro-alpha-D-rhamnose + NADPH + H(+) [RHEA:18885]
